A KEGG organism pathway
Organism: Piliocolobus tephrosceles (Ugandan red Colobus) (Eukaryotes > Animals > Mammals > Primates)
Genes are placed on KEGG's reference pathway by orthology. The organism may not use every step.

Reaction sequence 1
(1) 1-Phosphatidyl-D-myo-inositol => 1-Phosphatidyl-1D-myo-inositol 4-phosphate. ATP + 1-Phosphatidyl-D-myo-inositol <=> ADP + 1-Phosphatidyl-1D-myo-inositol 4-phosphate (R03361, EC 2.7.1.67). Catalysed by phosphatidylinositol 4-kinase A: PI4KA (111530668); phosphatidylinositol 4-kinase type 2: PI4K2A (111538925), PI4K2B (111549837); phosphatidylinositol 4-kinase B: PI4KB (111543647).
(2) 1-Phosphatidyl-1D-myo-inositol 4-phosphate => 1-Phosphatidyl-D-myo-inositol 4,5-bisphosphate. ATP + 1-Phosphatidyl-1D-myo-inositol 4-phosphate <=> ADP + 1-Phosphatidyl-D-myo-inositol 4,5-bisphosphate (R03469, EC 2.7.1.68). Catalysed by 1-phosphatidylinositol-4-phosphate 5-kinase: PIP5K1C (111520668), PIP5K1B (111543331), PIP5K1A (111543644); phosphatidylinositol-4-phosphate 5-kinase-like protein 1: PIP5KL1 (111545815).
(3) 1-Phosphatidyl-D-myo-inositol 4,5-bisphosphate => D-myo-Inositol 1,4,5-trisphosphate. 1-Phosphatidyl-D-myo-inositol 4,5-bisphosphate + H2O <=> D-myo-Inositol 1,4,5-trisphosphate + 1,2-Diacyl-sn-glycerol (R03435, EC 3.1.4.11). Catalysed by phosphatidylinositol phospholipase C, gamma-1: PLCG1 (111553217); phosphatidylinositol phospholipase C, delta: PLCD1 (111523216), PLCD3 (111525806), PLCD4 (111548658); phosphatidylinositol phospholipase C, beta: PLCB3 (111522292), PLCB2 (111524236), PLCB4 (111546451), PLCB1 (111546452); phosphatidylinositol phospholipase C, gamma-2: PLCG2 (111552578); phosphatidylinositol phospholipase C, epsilon: PLCE1 (111552185); phosphatidylinositol phospholipase C, zeta: PLCZ1 (111552093); phosphatidylinositol phospholipase C, eta: PLCH1 (111526534), PLCH2 (111544581).
(4) D-myo-Inositol 1,4,5-trisphosphate => 1D-myo-Inositol 1,3,4,5-tetrakisphosphate. ATP + D-myo-Inositol 1,4,5-trisphosphate <=> ADP + 1D-myo-Inositol 1,3,4,5-tetrakisphosphate (R03433, EC 2.7.1.127). Catalysed by 1D-myo-inositol-triphosphate 3-kinase: ITPKA (111531134), ITPKB (111537069), ITPKC (111553969).

Reaction sequence 2
(1) 1D-myo-Inositol 1,3,4,5-tetrakisphosphate => 1D-myo-Inositol 1,3,4-trisphosphate. 1D-myo-Inositol 1,3,4,5-tetrakisphosphate + H2O <=> 1D-myo-Inositol 1,3,4-trisphosphate + Orthophosphate (R03430, EC 3.1.3.56). Catalysed by inositol polyphosphate 5-phosphatase INPP5A: INPP5A (111522049); inositol polyphosphate 5-phosphatase INPP5J/K: INPP5J (111521819), INPP5K (111530640).
(2) 1D-myo-Inositol 1,3,4-trisphosphate => D-myo-Inositol 3,4-bisphosphate. 1D-myo-Inositol 1,3,4-trisphosphate + H2O <=> D-myo-Inositol 3,4-bisphosphate + Orthophosphate (R03427, EC 3.1.3.57). Catalysed by inositol polyphosphate 1-phosphatase: INPP1 (111546263).
(3) D-myo-Inositol 3,4-bisphosphate => 1D-myo-Inositol 3-phosphate. D-myo-Inositol 3,4-bisphosphate + H2O <=> 1D-myo-Inositol 3-phosphate + Orthophosphate (R04372, EC 3.1.3.66). Catalysed by inositol polyphosphate-4-phosphatase: INPP4A (111542207), INPP4B (111551909).
(4) 1D-myo-Inositol 3-phosphate => myo-Inositol. 1D-myo-Inositol 3-phosphate + H2O <=> myo-Inositol + Orthophosphate (R01187, EC 3.1.3.25). Catalysed by myo-inositol-1(or 4)-monophosphatase: 111553142, IMPA2 (111553613).

Reaction sequence 3
(1) 1D-myo-Inositol 1,3,4-trisphosphate => 1D-myo-Inositol 1,3,4,6-tetrakisphosphate. ATP + 1D-myo-Inositol 1,3,4-trisphosphate <=> ADP + 1D-myo-Inositol 1,3,4,6-tetrakisphosphate (R03429, EC 2.7.1.159). Catalysed by inositol-1,3,4-trisphosphate 5/6-kinase / inositol-tetrakisphosphate 1-kinase: ITPK1 (111538240).
(2) 1D-myo-Inositol 1,3,4,6-tetrakisphosphate => 1D-myo-Inositol 1,3,4,5,6-pentakisphosphate. ATP + 1D-myo-Inositol 1,3,4,6-tetrakisphosphate <=> ADP + 1D-myo-Inositol 1,3,4,5,6-pentakisphosphate (R03478, EC 2.7.1.140). Catalysed by inositol-polyphosphate multikinase: IPMK (111521921), 116418853.
(3) 1D-myo-Inositol 1,3,4,5,6-pentakisphosphate => Phytic acid. Phytic acid + ADP <=> 1D-myo-Inositol 1,3,4,5,6-pentakisphosphate + ATP (R05202, EC 2.7.1.158). Catalysed by inositol-pentakisphosphate 2-kinase: IPPK (111523310).

Further reactions
* 1-Phosphatidyl-D-myo-inositol => Inositol 1-phosphate. 1-Phosphatidyl-D-myo-inositol + H2O <=> Inositol 1-phosphate + 1,2-Diacyl-sn-glycerol (R03332, EC 3.1.4.11). Catalysed by phosphatidylinositol phospholipase C, gamma-1: PLCG1; phosphatidylinositol phospholipase C, delta: PLCD1, PLCD3, PLCD4; phosphatidylinositol phospholipase C, beta: PLCB3, PLCB2, PLCB4, PLCB1; phosphatidylinositol phospholipase C, gamma-2: PLCG2; phosphatidylinositol phospholipase C, epsilon: PLCE1; phosphatidylinositol phospholipase C, zeta: PLCZ1; phosphatidylinositol phospholipase C, eta: PLCH1, PLCH2.
* Inositol 1-phosphate => myo-Inositol. Inositol 1-phosphate + H2O <=> myo-Inositol + Orthophosphate (R01185, EC 3.1.3.25). Catalysed by myo-inositol-1(or 4)-monophosphatase: 111553142, IMPA2.
* 3-Oxopropanoate => Acetyl-CoA. 3-Oxopropanoate + CoA + NAD+ <=> Acetyl-CoA + CO2 + NADH + H+ (R00705, EC 1.2.1.18, 1.2.1.27). Catalysed by malonate-semialdehyde dehydrogenase (acetylating) / methylmalonate-semialdehyde dehydrogenase: ALDH6A1 (111520710).
* 3-Oxopropanoate => Acetyl-CoA. 3-Oxopropanoate + CoA + NADP+ <=> Acetyl-CoA + CO2 + NADPH + H+ (R00706, EC 1.2.1.18). Catalysed by malonate-semialdehyde dehydrogenase (acetylating) / methylmalonate-semialdehyde dehydrogenase: ALDH6A1.
* Glycerone phosphate => D-Glyceraldehyde 3-phosphate. D-Glyceraldehyde 3-phosphate <=> Glycerone phosphate (R01015, EC 5.3.1.1). Catalysed by triosephosphate isomerase (TIM): TPI1 (111555920).
* myo-Inositol => D-Glucuronate. myo-Inositol + Oxygen <=> D-Glucuronate + H2O (R01184, EC 1.13.99.1). Catalysed by inositol oxygenase: MIOX (111549135).
* myo-Inositol => 1-Phosphatidyl-D-myo-inositol. CDP-diacylglycerol + myo-Inositol <=> CMP + 1-Phosphatidyl-D-myo-inositol (R01802, EC 2.7.8.11). Catalysed by CDP-diacylglycerol--inositol 3-phosphatidyltransferase: CDIPT (111525651).
* 1-Phosphatidyl-D-myo-inositol => 1-Phosphatidyl-1D-myo-inositol 3-phosphate. ATP + 1-Phosphatidyl-D-myo-inositol <=> ADP + 1-Phosphatidyl-1D-myo-inositol 3-phosphate (R03362, EC 2.7.1.137, 2.7.1.154). Catalysed by phosphatidylinositol 3-kinase: PIK3C3 (111539704); phosphatidylinositol-4-phosphate 3-kinase: PIK3C2B (111522778), PIK3C2G (111552132), PIK3C2A (111555022).
* 1-Phosphatidyl-1D-myo-inositol 3-phosphate => 1-Phosphatidyl-D-myo-inositol. 1-Phosphatidyl-1D-myo-inositol 3-phosphate + H2O <=> 1-Phosphatidyl-D-myo-inositol + Orthophosphate (R03363, EC 3.1.3.64, 3.1.3.67). Catalysed by myotubularin: MTM1 (111535934); phosphatidylinositol-3,4,5-trisphosphate 3-phosphatase and dual-specificity protein phosphatase PTEN: PTEN (111551321).
* Phosphatidylinositol-3,4,5-trisphosphate => 1-Phosphatidyl-D-myo-inositol 4,5-bisphosphate. Phosphatidylinositol-3,4,5-trisphosphate + H2O <=> 1-Phosphatidyl-D-myo-inositol 4,5-bisphosphate + Orthophosphate (R04513, EC 3.1.3.67). Catalysed by phosphatidylinositol-3,4,5-trisphosphate 3-phosphatase and dual-specificity protein phosphatase PTEN: PTEN.
* 1-Phosphatidyl-D-myo-inositol 4,5-bisphosphate => 1-Phosphatidyl-1D-myo-inositol 4-phosphate. 1-Phosphatidyl-D-myo-inositol 4,5-bisphosphate + H2O <=> 1-Phosphatidyl-1D-myo-inositol 4-phosphate + Orthophosphate (R04404, EC 3.1.3.36). Catalysed by inositol polyphosphate 5-phosphatase INPP5B/F: INPP5B (111529592), OCRL (111531582); inositol polyphosphate 5-phosphatase INPP5E: INPP5E (111553033); synaptojanin: SYNJ1 (111525217), SYNJ2 (111538592).
* 1-Phosphatidyl-1D-myo-inositol 4-phosphate => 1-Phosphatidyl-1D-myo-inositol 3,4-bisphosphate. ATP + 1-Phosphatidyl-1D-myo-inositol 4-phosphate <=> ADP + 1-Phosphatidyl-1D-myo-inositol 3,4-bisphosphate (R05795, EC 2.7.1.154). Catalysed by phosphatidylinositol-4-phosphate 3-kinase: PIK3C2B, PIK3C2G, PIK3C2A.
* 1-Phosphatidyl-1D-myo-inositol 3,4-bisphosphate => 1-Phosphatidyl-1D-myo-inositol 3-phosphate. 1-Phosphatidyl-1D-myo-inositol 3,4-bisphosphate + H2O <=> 1-Phosphatidyl-1D-myo-inositol 3-phosphate + Orthophosphate (R07299, EC 3.1.3.66). Catalysed by inositol polyphosphate-4-phosphatase: INPP4A, INPP4B.
* 1-Phosphatidyl-1D-myo-inositol 3-phosphate => 1-Phosphatidyl-1D-myo-inositol 3,5-bisphosphate. ATP + 1-Phosphatidyl-1D-myo-inositol 3-phosphate <=> ADP + 1-Phosphatidyl-1D-myo-inositol 3,5-bisphosphate (R05802, EC 2.7.1.150). Catalysed by 1-phosphatidylinositol-3-phosphate 5-kinase: PIKFYVE (111547878).
* 1-Phosphatidyl-1D-myo-inositol 3,5-bisphosphate => 1-Phosphatidyl-1D-myo-inositol 5-phosphate. 1-Phosphatidyl-1D-myo-inositol 3,5-bisphosphate + H2O <=> 1-Phosphatidyl-1D-myo-inositol 5-phosphate + Orthophosphate (R10928, EC 3.1.3.95). Catalysed by myotubularin: MTM1; myotubularin-related protein 1/2: MTMR1 (111535933), MTMR2 (111551603); myotubularin-related protein 3/4: MTMR3 (111525368), MTMR4 (111537636); myotubularin-related protein 6/7/8: MTMR6 (111524995), MTMR8 (111531202), MTMR7 (111545645); myotubularin-related protein 14: MTMR14 (111546956).
* 1-Phosphatidyl-1D-myo-inositol 5-phosphate => 1-Phosphatidyl-D-myo-inositol 4,5-bisphosphate. ATP + 1-Phosphatidyl-1D-myo-inositol 5-phosphate <=> ADP + 1-Phosphatidyl-D-myo-inositol 4,5-bisphosphate (R05803, EC 2.7.1.149). Catalysed by 1-phosphatidylinositol-5-phosphate 4-kinase: PIP4K2B (111537490), PIP4K2C (111541801), PIP4K2A (111550032).
* 1-Phosphatidyl-D-myo-inositol 4,5-bisphosphate => Phosphatidylinositol-3,4,5-trisphosphate. ATP + 1-Phosphatidyl-D-myo-inositol 4,5-bisphosphate <=> ADP + Phosphatidylinositol-3,4,5-trisphosphate (R04545, EC 2.7.1.153). Catalysed by phosphatidylinositol-4,5-bisphosphate 3-kinase catalytic subunit alpha/beta/delta: PIK3CA (111521403), PIK3CB (111523340), PIK3CD (111544647); phosphatidylinositol-4,5-bisphosphate 3-kinase catalytic subunit gamma: PIK3CG (111520385).
* Phosphatidylinositol-3,4,5-trisphosphate => 1-Phosphatidyl-1D-myo-inositol 3,4-bisphosphate. Phosphatidylinositol-3,4,5-trisphosphate + H2O <=> 1-Phosphatidyl-1D-myo-inositol 3,4-bisphosphate + Orthophosphate (R09827, EC 3.1.3.36, 3.1.3.86). Catalysed by inositol polyphosphate 5-phosphatase INPP5B/F: INPP5B, OCRL; phosphatidylinositol-3,4,5-trisphosphate 5-phosphatase 1: INPP5D (111523767); phosphatidylinositol-3,4,5-trisphosphate 5-phosphatase 2: INPPL1 (111540891); inositol polyphosphate 5-phosphatase INPP5E: INPP5E; synaptojanin: SYNJ1, SYNJ2.
* 1-Phosphatidyl-1D-myo-inositol 3,5-bisphosphate => 1-Phosphatidyl-1D-myo-inositol 3-phosphate. 1-Phosphatidyl-1D-myo-inositol 3,5-bisphosphate + H2O <=> 1-Phosphatidyl-1D-myo-inositol 3-phosphate + Orthophosphate (R12124, EC 3.1.3.-). Catalysed by phosphatidylinositol 3,5-bisphosphate 5-phosphatase: FIG4 (111538564).
* 1-Phosphatidyl-1D-myo-inositol 4-phosphate => 1-Phosphatidyl-D-myo-inositol. 1-Phosphatidyl-1D-myo-inositol 4-phosphate + H2O <=> 1-Phosphatidyl-D-myo-inositol + Orthophosphate (R11680, EC 3.1.3.-). Catalysed by phosphatidylinositol 4-phosphatase: SACM1L (111555358); phosphatidylinositol 4-phosphatase: INPP5F (111550752).
* D-myo-Inositol 1,4,5-trisphosphate => 1D-myo-Inositol 1,4-bisphosphate. D-myo-Inositol 1,4,5-trisphosphate + H2O <=> 1D-myo-Inositol 1,4-bisphosphate + Orthophosphate (R03394, EC 3.1.3.56). Catalysed by inositol polyphosphate 5-phosphatase INPP5A: INPP5A; inositol polyphosphate 5-phosphatase INPP5J/K: INPP5J, INPP5K.
* 1D-myo-Inositol 1,4-bisphosphate => myo-Inositol 4-phosphate. 1D-myo-Inositol 1,4-bisphosphate + H2O <=> myo-Inositol 4-phosphate + Orthophosphate (R03393, EC 3.1.3.57). Catalysed by inositol polyphosphate 1-phosphatase: INPP1.
* myo-Inositol 4-phosphate => myo-Inositol. myo-Inositol 4-phosphate + H2O <=> myo-Inositol + Orthophosphate (R01186, EC 3.1.3.25). Catalysed by myo-inositol-1(or 4)-monophosphatase: 111553142, IMPA2.
* D-myo-Inositol 1,4,5-trisphosphate => 1D-myo-Inositol 1,4,5,6-tetrakisphosphate. ATP + D-myo-Inositol 1,4,5-trisphosphate <=> ADP + 1D-myo-Inositol 1,4,5,6-tetrakisphosphate (R05800, EC 2.7.1.151). Catalysed by inositol-polyphosphate multikinase: IPMK, 116418853.
* 1D-myo-Inositol 1,4,5,6-tetrakisphosphate => 1D-myo-Inositol 1,3,4,5,6-pentakisphosphate. ATP + 1D-myo-Inositol 1,4,5,6-tetrakisphosphate <=> ADP + 1D-myo-Inositol 1,3,4,5,6-pentakisphosphate (R05801, EC 2.7.1.151). Catalysed by inositol-polyphosphate multikinase: IPMK, 116418853.
* 1D-myo-Inositol 1,3,4,5-tetrakisphosphate => D-myo-Inositol 1,4,5-trisphosphate. 1D-myo-Inositol 1,3,4,5-tetrakisphosphate + H2O <=> D-myo-Inositol 1,4,5-trisphosphate + Orthophosphate (R03434, EC 3.1.3.62). Catalysed by multiple inositol-polyphosphate phosphatase / 2,3-bisphosphoglycerate 3-phosphatase: MINPP1 (111551309).
* 1D-myo-Inositol 1,3,4-trisphosphate => 1D-myo-Inositol 1,3,4,5-tetrakisphosphate. ATP + 1D-myo-Inositol 1,3,4-trisphosphate <=> ADP + 1D-myo-Inositol 1,3,4,5-tetrakisphosphate (R03428, EC 2.7.1.159). Catalysed by inositol-1,3,4-trisphosphate 5/6-kinase / inositol-tetrakisphosphate 1-kinase: ITPK1.
* Phytic acid => 1-Diphosinositol pentakisphosphate. ATP + Phytic acid <=> ADP + 1-Diphosinositol pentakisphosphate (R05799, EC 2.7.4.24). Catalysed by inositol-hexakisphosphate/diphosphoinositol-pentakisphosphate 1-kinase: 111529170, PPIP5K2 (111542666), 113219527.
* 1-Diphosinositol pentakisphosphate => 1D-myo-Inositol 1,5-bis(diphosphate) 2,3,4,6-tetrakisphosphate. ATP + 1-Diphosinositol pentakisphosphate <=> ADP + 1D-myo-Inositol 1,5-bis(diphosphate) 2,3,4,6-tetrakisphosphate (R10548, EC 2.7.4.21). Catalysed by inositol-hexakisphosphate 5-kinase: IP6K3 (111543169), IP6K1 (111555411), IP6K2 (111555588).
* Phytic acid => 5-PP-InsP5. ATP + Phytic acid <=> ADP + 5-PP-InsP5 (R09087, EC 2.7.4.21). Catalysed by inositol-hexakisphosphate 5-kinase: IP6K3, IP6K1, IP6K2.
* 5-PP-InsP5 => 1D-myo-Inositol 1,5-bis(diphosphate) 2,3,4,6-tetrakisphosphate. ATP + 5-PP-InsP5 <=> ADP + 1D-myo-Inositol 1,5-bis(diphosphate) 2,3,4,6-tetrakisphosphate (R08964, EC 2.7.4.24). Catalysed by inositol-hexakisphosphate/diphosphoinositol-pentakisphosphate 1-kinase: 111529170, PPIP5K2, 113219527.
* D-myo-Inositol 1,3-bisphosphate => Inositol 1-phosphate. D-myo-Inositol 1,3-bisphosphate + H2O <=> Inositol 1-phosphate + Orthophosphate (R03330, EC 3.1.3.64). Catalysed by myotubularin: MTM1.
* 1D-myo-Inositol 3,4,5,6-tetrakisphosphate <=> 1D-myo-Inositol 1,3,4,5,6-pentakisphosphate. ATP + 1D-myo-Inositol 3,4,5,6-tetrakisphosphate <=> ADP + 1D-myo-Inositol 1,3,4,5,6-pentakisphosphate (R03479, EC 2.7.1.134). Catalysed by inositol-1,3,4-trisphosphate 5/6-kinase / inositol-tetrakisphosphate 1-kinase: ITPK1.
* D-Glucose 6-phosphate <=> 1D-myo-Inositol 3-phosphate (R07324, EC 5.5.1.4). Catalysed by myo-inositol-1-phosphate synthase: ISYNA1 (111554354).

Name of this pathway: Inositol phosphate metabolism - Piliocolobus tephrosceles (Ugandan red Colobus)
KEGG pathway pteh00562
Class: Metabolism > Carbohydrate metabolism

Modules complete in this genome
* Inositol phosphate metabolism, PI=> PIP2 => Ins(1,4,5)P3 => Ins(1,3,4,5)P4 (M00130)
* Inositol phosphate metabolism, Ins(1,3,4,5)P4 => Ins(1,3,4)P3 => myo-inositol (M00131)
* Inositol phosphate metabolism, Ins(1,3,4)P3 => phytate (M00132)
